Clusters of the STRING functional association network
Organism: Eucalyptus grandis

Mixed, incl. Mucilage extrusion from seed coat, and Sulfotransferase family: EUGRSUZ_L01918, EUGRSUZ_K03444, EUGRSUZ_I00670, EUGRSUZ_H02279, EUGRSUZ_H05090
Mixed, incl. Cyclin, C-terminal domain, and Polo-like kinase mediated events: EUGRSUZ_K03327, EUGRSUZ_H00598, EUGRSUZ_H01181, EUGRSUZ_B02694, EUGRSUZ_A01658
Toll/interleukin-1 receptor homology (TIR) domain superfamily, and Regulation of defense response to virus by host: EUGRSUZ_L01890, EUGRSUZ_L02320, A0A058ZV90, EUGRSUZ_K00852, EUGRSUZ_J01166, EUGRSUZ_J01316, EUGRSUZ_J02090, EUGRSUZ_J02089, EUGRSUZ_I00026, EUGRSUZ_I01840, EUGRSUZ_I01868, EUGRSUZ_I01837, EUGRSUZ_I01838, EUGRSUZ_I01864, EUGRSUZ_I02523, EUGRSUZ_I02526, EUGRSUZ_H00904, EUGRSUZ_H01824, EUGRSUZ_H01750, EUGRSUZ_H01825, EUGRSUZ_H01767, EUGRSUZ_H01813, EUGRSUZ_H01748, A0A059AZS6, EUGRSUZ_H02089, EUGRSUZ_H02024, A0A059B024, EUGRSUZ_H01800, EUGRSUZ_H02654, EUGRSUZ_G01258, EUGRSUZ_G01283, EUGRSUZ_G02765, EUGRSUZ_F01254, EUGRSUZ_F03914, EUGRSUZ_E01850, EUGRSUZ_E02268, EUGRSUZ_E01851, A0A059C6F0, EUGRSUZ_E02595, A0A059C7Q1, A0A059C8L6, EUGRSUZ_E03572, EUGRSUZ_E03553, EUGRSUZ_E03571, EUGRSUZ_E03603, EUGRSUZ_D00989, EUGRSUZ_C00286, A0A059CPF4, EUGRSUZ_C01458, EUGRSUZ_C01724, EUGRSUZ_C01839, EUGRSUZ_C02038, EUGRSUZ_C02644, EUGRSUZ_C02632, EUGRSUZ_C02470, A0A059CSJ7, EUGRSUZ_C02624, EUGRSUZ_C03470, EUGRSUZ_B00095, EUGRSUZ_B00098
Mostly uncharacterized, incl. Regulation of defense response to virus by host, and TIR domain: EUGRSUZ_L01890, EUGRSUZ_L02320, A0A058ZV90, EUGRSUZ_J01166, EUGRSUZ_J01316, EUGRSUZ_J02090, EUGRSUZ_J02089, EUGRSUZ_I00026, EUGRSUZ_I01840, EUGRSUZ_I01868, EUGRSUZ_I01837, EUGRSUZ_I01838, EUGRSUZ_I01864, EUGRSUZ_I02523, EUGRSUZ_I02526, EUGRSUZ_H01824, EUGRSUZ_H01750, EUGRSUZ_H01825, EUGRSUZ_H01767, EUGRSUZ_H01813, EUGRSUZ_H01748, A0A059AZS6, EUGRSUZ_H02089, EUGRSUZ_H02024, A0A059B024, EUGRSUZ_H01800, EUGRSUZ_H02654, EUGRSUZ_G01258, EUGRSUZ_G01283, EUGRSUZ_G02765, EUGRSUZ_F01254, EUGRSUZ_F03914, EUGRSUZ_E01850, EUGRSUZ_E02268, EUGRSUZ_E01851, EUGRSUZ_E02595, A0A059C7Q1, A0A059C8L6, EUGRSUZ_E03572, EUGRSUZ_E03553, EUGRSUZ_E03571, EUGRSUZ_E03603, EUGRSUZ_D00989, A0A059CPF4, EUGRSUZ_C01458, EUGRSUZ_C01724, EUGRSUZ_C01839, EUGRSUZ_C02038, EUGRSUZ_C02632, EUGRSUZ_C02470, A0A059CSJ7, EUGRSUZ_C02624, EUGRSUZ_C03470, EUGRSUZ_B00095, EUGRSUZ_B00098
Mixed, incl. Regulation of defense response to virus by host, and TIR domain: EUGRSUZ_L01890, EUGRSUZ_L02320, A0A058ZV90, EUGRSUZ_J01166, EUGRSUZ_J01316, EUGRSUZ_J02090, EUGRSUZ_J02089, EUGRSUZ_I01840, EUGRSUZ_I01868, EUGRSUZ_I01837, EUGRSUZ_I01838, EUGRSUZ_I01864, EUGRSUZ_I02526, EUGRSUZ_H01824, EUGRSUZ_H01750, EUGRSUZ_H01767, EUGRSUZ_H01813, EUGRSUZ_H01748, EUGRSUZ_H02089, EUGRSUZ_H02024, A0A059B024, EUGRSUZ_H01800, EUGRSUZ_H02654, EUGRSUZ_G01258, EUGRSUZ_G01283, EUGRSUZ_G02765, EUGRSUZ_F03914, EUGRSUZ_E01850, EUGRSUZ_E02268, EUGRSUZ_E01851, EUGRSUZ_E02595, A0A059C7Q1, A0A059C8L6, EUGRSUZ_E03572, EUGRSUZ_E03553, EUGRSUZ_E03571, EUGRSUZ_E03603, A0A059CPF4, EUGRSUZ_C01724, EUGRSUZ_C01839, EUGRSUZ_C02038, EUGRSUZ_C02470, EUGRSUZ_C02624, EUGRSUZ_C03470, EUGRSUZ_B00095, EUGRSUZ_B00098
Mixed, incl. Regulation of defense response to virus by host, and FIST, C-domain: A0A058ZV90, EUGRSUZ_J01316, EUGRSUZ_J02090, EUGRSUZ_I01840, EUGRSUZ_I01868, EUGRSUZ_I01837, EUGRSUZ_I01838, EUGRSUZ_I01864, EUGRSUZ_I02526, EUGRSUZ_H01824, EUGRSUZ_H01813, EUGRSUZ_H01748, EUGRSUZ_H02089, EUGRSUZ_H02024, A0A059B024, EUGRSUZ_H01800, EUGRSUZ_G01258, EUGRSUZ_G01283, EUGRSUZ_F03914, EUGRSUZ_E01850, EUGRSUZ_E02268, EUGRSUZ_E01851, A0A059C7Q1, A0A059C8L6, EUGRSUZ_E03553, A0A059CPF4, EUGRSUZ_C01839, EUGRSUZ_C02038, EUGRSUZ_C02624, EUGRSUZ_C03470, EUGRSUZ_B00095, EUGRSUZ_B00098
Mixed, incl. Regulation of defense response to virus by host, and FIST, C-domain: A0A058ZV90, EUGRSUZ_J02090, EUGRSUZ_I01840, EUGRSUZ_I01868, EUGRSUZ_I01837, EUGRSUZ_I01838, EUGRSUZ_I01864, EUGRSUZ_H01824, EUGRSUZ_H01813, EUGRSUZ_H01748, EUGRSUZ_H02089, EUGRSUZ_H02024, A0A059B024, EUGRSUZ_G01258, EUGRSUZ_F03914, EUGRSUZ_E01851, A0A059C7Q1, A0A059C8L6, EUGRSUZ_E03553, A0A059CPF4, EUGRSUZ_C01839, EUGRSUZ_C02038, EUGRSUZ_C02624, EUGRSUZ_C03470, EUGRSUZ_B00095, EUGRSUZ_B00098
Mixed, incl. FIST, C-domain, and Regulation of defense response to virus by host: A0A058ZV90, EUGRSUZ_J02090, EUGRSUZ_I01840, EUGRSUZ_I01837, EUGRSUZ_I01838, EUGRSUZ_H01813, EUGRSUZ_H02089, EUGRSUZ_H02024, EUGRSUZ_G01258, EUGRSUZ_E01851, A0A059C8L6, EUGRSUZ_E03553, A0A059CPF4, EUGRSUZ_C01839, EUGRSUZ_C02038, EUGRSUZ_C02624, EUGRSUZ_C03470, EUGRSUZ_B00095, EUGRSUZ_B00098
Mixed, incl. Regulation of defense response to virus by host, and FIST, C-domain: EUGRSUZ_J02090, EUGRSUZ_I01840, EUGRSUZ_I01837, EUGRSUZ_H01813, EUGRSUZ_H02024, A0A059C8L6, EUGRSUZ_E03553, A0A059CPF4, EUGRSUZ_C01839, EUGRSUZ_C02038, EUGRSUZ_C03470, EUGRSUZ_B00098
Toll - interleukin 1 - resistance, and ADP binding: EUGRSUZ_H02024, A0A059C8L6, EUGRSUZ_E03553, A0A059CPF4, EUGRSUZ_C01839, EUGRSUZ_C02038
TIR domain, and Toll/interleukin-1 receptor homology (TIR) domain: EUGRSUZ_J01316, EUGRSUZ_I02526, EUGRSUZ_H01800, EUGRSUZ_G01283, EUGRSUZ_E01850, EUGRSUZ_E02268
Mixed, incl. TIR domain, and Synthesis of IP2, IP, and Ins in the cytosol: EUGRSUZ_L01890, EUGRSUZ_L02320, EUGRSUZ_J01166, EUGRSUZ_J02089, EUGRSUZ_H01750, EUGRSUZ_H01767, EUGRSUZ_H02654, EUGRSUZ_G02765, EUGRSUZ_E02595, EUGRSUZ_E03572, EUGRSUZ_E03571, EUGRSUZ_E03603, EUGRSUZ_C01724, EUGRSUZ_C02470
Mixed, incl. TIR domain, and Synthesis of IP2, IP, and Ins in the cytosol: EUGRSUZ_L01890, EUGRSUZ_L02320, EUGRSUZ_H01750, EUGRSUZ_H01767, EUGRSUZ_G02765, EUGRSUZ_E03571
Mixed, incl. TIR domain, and Synthesis of IP2, IP, and Ins in the cytosol: EUGRSUZ_J02089, EUGRSUZ_H02654, EUGRSUZ_E03603, EUGRSUZ_C01724, EUGRSUZ_C02470
Toll - interleukin 1 - resistance, and NB-ARC domain: EUGRSUZ_I00026, A0A059AZS6, EUGRSUZ_D00989, EUGRSUZ_C01458, EUGRSUZ_C02632
ADP binding: EUGRSUZ_K00852, EUGRSUZ_H00904, A0A059C6F0, EUGRSUZ_C00286, EUGRSUZ_C02644
Mixed, incl. Negative regulation of seed germination, and FIST, C-domain: EUGRSUZ_I01843, EUGRSUZ_F00440, EUGRSUZ_E02532, EUGRSUZ_E02164, EUGRSUZ_D02499
Disease resistance protein, plants: A0A058ZT53, EUGRSUZ_H01784, EUGRSUZ_H02155, EUGRSUZ_H03502, EUGRSUZ_C00277
Mixed, incl. GDSL esterase/lipase GLIP1-5/GLL25, and Immunoglobulin-like domain: EUGRSUZ_K03588, EUGRSUZ_J01207, EUGRSUZ_J02601, EUGRSUZ_I01845, EUGRSUZ_I02161, EUGRSUZ_I02154, EUGRSUZ_H03821, EUGRSUZ_H03845, EUGRSUZ_G00010, EUGRSUZ_E03094, EUGRSUZ_D00991, EUGRSUZ_D01000, EUGRSUZ_C00733, EUGRSUZ_A01455
Mixed, incl. GDSL esterase/lipase GLIP1-5/GLL25, and TIR domain: EUGRSUZ_I02161, EUGRSUZ_I02154, EUGRSUZ_H03845, EUGRSUZ_G00010, EUGRSUZ_D01000
Mixed, incl. GDSL esterase/lipase GLIP1-5/GLL25, and Domain of unknown function DUF4005: EUGRSUZ_K03588, EUGRSUZ_J02601, EUGRSUZ_E03094, EUGRSUZ_D00991, EUGRSUZ_A01455
Mostly uncharacterized, incl. Tensin phosphatase, C2 domain, and ATPase family associated with various cellular activities (AAA): EUGRSUZ_J00117, EUGRSUZ_I00025, EUGRSUZ_H01810, EUGRSUZ_H01770, EUGRSUZ_H01747, EUGRSUZ_G01573, EUGRSUZ_E03174, EUGRSUZ_D00998, EUGRSUZ_C00292, EUGRSUZ_C02064, EUGRSUZ_C01912
Toll/interleukin-1 receptor homology (TIR) domain superfamily, and Winged helix DNA-binding domain superfamily: EUGRSUZ_J00117, EUGRSUZ_H01810, EUGRSUZ_H01747, EUGRSUZ_D00998, EUGRSUZ_C02064
Aurora kinase-like, and PIR2-like, helical domain: EUGRSUZ_L02336, EUGRSUZ_J00863, EUGRSUZ_H03641, EUGRSUZ_F03833, EUGRSUZ_E00293, EUGRSUZ_D02089, EUGRSUZ_D02184, A0A059CIG8, A0A059CIN9, EUGRSUZ_C02987, EUGRSUZ_A01004
TIR domain, and Toll - interleukin 1 - resistance: EUGRSUZ_H01801, EUGRSUZ_H03815, A0A059C7R0, A0A059C7S6, EUGRSUZ_A00258
Mixed, incl. ATPase family associated with various cellular activities (AAA), and TIR domain: EUGRSUZ_L00367, EUGRSUZ_J00352, EUGRSUZ_H02178, A0A059B105, A0A059C7M8
Histone H3-S28 phosphorylation, and PIR2-like, helical domain: EUGRSUZ_J00863, EUGRSUZ_D02089, EUGRSUZ_D02184, A0A059CIG8, A0A059CIN9
Respiratory chain complex II, and Toll - interleukin 1 - resistance: EUGRSUZ_J00592, EUGRSUZ_I01965, EUGRSUZ_H00610, EUGRSUZ_H00839, EUGRSUZ_H02207, EUGRSUZ_H02081, EUGRSUZ_H02138, EUGRSUZ_G01276, EUGRSUZ_F00243, EUGRSUZ_F01287, EUGRSUZ_F03896, EUGRSUZ_F03944, EUGRSUZ_E01668, EUGRSUZ_E02290, EUGRSUZ_E01804, EUGRSUZ_E02301, EUGRSUZ_E01876, A0A059C6Q3, EUGRSUZ_E02604, EUGRSUZ_E03085, EUGRSUZ_E03438, EUGRSUZ_D00180, EUGRSUZ_C00040, EUGRSUZ_C01920, EUGRSUZ_C03346, EUGRSUZ_B00344, EUGRSUZ_B02680, EUGRSUZ_B02677, EUGRSUZ_A00735
Respiratory chain complex II, and Toll - interleukin 1 - resistance: EUGRSUZ_J00592, EUGRSUZ_H02207, EUGRSUZ_H02081, EUGRSUZ_G01276, EUGRSUZ_F00243, EUGRSUZ_F03896, EUGRSUZ_F03944, EUGRSUZ_E01668, EUGRSUZ_E01804, EUGRSUZ_E02301, A0A059C6Q3, EUGRSUZ_E02604, EUGRSUZ_C00040, EUGRSUZ_B00344, EUGRSUZ_A00735
SCF-dependent proteasomal ubiquitin-dependent protein catabolic process, and Toll - interleukin 1 - resistance: EUGRSUZ_H02081, EUGRSUZ_G01276, EUGRSUZ_F03944, EUGRSUZ_E01804, A0A059C6Q3
Fumarate reductase complex, and Respiratory chain complex II: EUGRSUZ_J00592, EUGRSUZ_F00243, EUGRSUZ_E01668, EUGRSUZ_E02604, EUGRSUZ_B00344
Mostly uncharacterized, incl. PHO1, SPX domain, and Protein kinase C conserved region 1 (C1) domains (Cysteine-rich domains): EUGRSUZ_I01965, EUGRSUZ_H00610, EUGRSUZ_H00839, EUGRSUZ_F01287, EUGRSUZ_E02290, EUGRSUZ_E03085, EUGRSUZ_E03438, EUGRSUZ_D00180, EUGRSUZ_C01920, EUGRSUZ_C03346, EUGRSUZ_B02680
Mixed, incl. PHO1, SPX domain, and Protein kinase C conserved region 1 (C1) domains (Cysteine-rich domains): EUGRSUZ_I01965, EUGRSUZ_H00610, EUGRSUZ_F01287, EUGRSUZ_D00180, EUGRSUZ_C01920
Mixed, incl. Lipid transfer activity, and NACHT domain: EUGRSUZ_E02290, EUGRSUZ_E03085, EUGRSUZ_E03438, EUGRSUZ_C03346, EUGRSUZ_B02680
Mixed, incl. NACHT domain, and Toll - interleukin 1 - resistance: EUGRSUZ_L00391, A0A059AJ57, EUGRSUZ_H01707, A0A059AYR5, A0A059AYZ4, EUGRSUZ_H01741, EUGRSUZ_H01711, EUGRSUZ_H02098, EUGRSUZ_H01841, EUGRSUZ_H02019, EUGRSUZ_H02067, EUGRSUZ_H01732, EUGRSUZ_H02069, EUGRSUZ_H02058, EUGRSUZ_H02078, EUGRSUZ_F00540, EUGRSUZ_F00549, EUGRSUZ_F00786, EUGRSUZ_F00899, EUGRSUZ_F00916, EUGRSUZ_F00937, EUGRSUZ_F00791, EUGRSUZ_F00935, EUGRSUZ_F04311, EUGRSUZ_E00711, EUGRSUZ_E01803, A0A059C557, EUGRSUZ_E02212, EUGRSUZ_E02141, EUGRSUZ_E02152, EUGRSUZ_E02160, A0A059C5V6, EUGRSUZ_E02314, EUGRSUZ_E02588, EUGRSUZ_E02587, EUGRSUZ_E02138, EUGRSUZ_E02936, EUGRSUZ_E02599, EUGRSUZ_E02922, EUGRSUZ_E03109, EUGRSUZ_E03071, EUGRSUZ_E02914, EUGRSUZ_E03285, EUGRSUZ_E03199, EUGRSUZ_E03204, EUGRSUZ_E03288, EUGRSUZ_D01596, EUGRSUZ_D01582, EUGRSUZ_C00296, EUGRSUZ_C00525, A0A059CLR0, EUGRSUZ_C00311, EUGRSUZ_B00444, EUGRSUZ_B02580
NACHT domain, and Apoptotic protease-activating factors, helical domain: EUGRSUZ_L00391, A0A059AJ57, EUGRSUZ_H01707, A0A059AYR5, A0A059AYZ4, EUGRSUZ_H01741, EUGRSUZ_H01711, EUGRSUZ_H02098, EUGRSUZ_H01841, EUGRSUZ_H02019, EUGRSUZ_H01732, EUGRSUZ_H02069, EUGRSUZ_H02058, EUGRSUZ_H02078, EUGRSUZ_F00540, EUGRSUZ_F00549, EUGRSUZ_F00786, EUGRSUZ_F00899, EUGRSUZ_F00916, EUGRSUZ_F00937, EUGRSUZ_F00791, EUGRSUZ_F00935, EUGRSUZ_F04311, EUGRSUZ_E00711, EUGRSUZ_E01803, EUGRSUZ_E02152, A0A059C5V6, EUGRSUZ_E02314, EUGRSUZ_E02588, EUGRSUZ_E02587, EUGRSUZ_E02138, EUGRSUZ_E02936, EUGRSUZ_E02599, EUGRSUZ_E02922, EUGRSUZ_E03109, EUGRSUZ_E03071, EUGRSUZ_E02914, EUGRSUZ_E03285, EUGRSUZ_E03199, EUGRSUZ_E03204, EUGRSUZ_E03288, EUGRSUZ_D01596, EUGRSUZ_D01582, EUGRSUZ_C00296, EUGRSUZ_C00525, A0A059CLR0, EUGRSUZ_C00311, EUGRSUZ_B00444, EUGRSUZ_B02580
Apoptotic protease-activating factors, helical domain: EUGRSUZ_L00391, A0A059AJ57, A0A059AYR5, A0A059AYZ4, EUGRSUZ_H01741, EUGRSUZ_H01711, EUGRSUZ_H02098, EUGRSUZ_H01841, EUGRSUZ_H01732, EUGRSUZ_H02069, EUGRSUZ_H02058, EUGRSUZ_H02078, EUGRSUZ_F00540, EUGRSUZ_F00786, EUGRSUZ_F00937, EUGRSUZ_F00791, EUGRSUZ_F00935, EUGRSUZ_F04311, EUGRSUZ_E01803, A0A059C5V6, EUGRSUZ_E02936, EUGRSUZ_E02922, EUGRSUZ_E03109, EUGRSUZ_E03071, EUGRSUZ_E03199, EUGRSUZ_E03204, EUGRSUZ_D01596, EUGRSUZ_D01582, EUGRSUZ_C00296, EUGRSUZ_C00525, A0A059CLR0, EUGRSUZ_C00311
Apoptotic protease-activating factors, helical domain: A0A059AJ57, A0A059AYZ4, EUGRSUZ_H01741, EUGRSUZ_H01711, EUGRSUZ_H02098, EUGRSUZ_H01841, EUGRSUZ_H01732, EUGRSUZ_H02069, EUGRSUZ_H02058, EUGRSUZ_H02078, EUGRSUZ_F00540, EUGRSUZ_F00786, EUGRSUZ_F00937, EUGRSUZ_F00791, EUGRSUZ_F00935, EUGRSUZ_F04311, EUGRSUZ_E01803, A0A059C5V6, EUGRSUZ_E03109, EUGRSUZ_E03199, EUGRSUZ_E03204, EUGRSUZ_D01596, EUGRSUZ_D01582, EUGRSUZ_C00296, EUGRSUZ_C00525, A0A059CLR0, EUGRSUZ_C00311
Apoptotic protease-activating factors, helical domain: A0A059AJ57, A0A059AYZ4, EUGRSUZ_H01741, EUGRSUZ_H01732, EUGRSUZ_H02069, EUGRSUZ_H02058, EUGRSUZ_H02078, EUGRSUZ_F00540, EUGRSUZ_F00786, EUGRSUZ_F00791, EUGRSUZ_F00935, EUGRSUZ_F04311, A0A059C5V6, EUGRSUZ_E03109, EUGRSUZ_E03199, EUGRSUZ_E03204, EUGRSUZ_D01596, EUGRSUZ_D01582, EUGRSUZ_C00296, EUGRSUZ_C00525, A0A059CLR0, EUGRSUZ_C00311
ATPase family associated with various cellular activities (AAA), and Apoptotic protease-activating factors, helical domain: A0A059AJ57, EUGRSUZ_H01741, EUGRSUZ_H01732, EUGRSUZ_H02069, EUGRSUZ_F00540, EUGRSUZ_F00786, EUGRSUZ_F00791, EUGRSUZ_F00935, EUGRSUZ_F04311, EUGRSUZ_E03199, EUGRSUZ_E03204, EUGRSUZ_D01596, EUGRSUZ_D01582, EUGRSUZ_C00296, A0A059CLR0, EUGRSUZ_C00311
